Protein modification > glycosylation > O-linked glycosylation > hydroxyproline O-linked glycosylation > arabinosyltransferase (RRA)
Daucus carota, MapMan bin assignment (PLAZA 5.0)

Identifier: 18.1.2.1.4
Parent bin: Protein modification > glycosylation > O-linked glycosylation > hydroxyproline O-linked glycosylation

Genes assigned to this bin (2):
- DCAR_003636
- DCAR_012747
